One subsystem of Chlorella Ohadii GEM (fayazsoleymani/c_ohadii_GEM), a genome-scale metabolic model of Chlorella ohadii: 9 reactions and 21 genes.

- coenzyme A + NAD+ + 2-oxoglutarate → CO2 + NADH + succinyl-CoA in the mitochondrion. dihydrolipoamide dehydrogenase;2-oxoglutarate dehydrogenase;2-ketoglutarate dehydrogenase system_mitochondrion (EC 1.2.1.105), encoded by (KAI7839906.1 and KAI7843659.1 and KAI7843660.1) or KAI7838140.1.
- ADP + phosphate + succinyl-CoA → ATP + coenzyme A + succinate in the mitochondrion. succinyl-CoA synthetase;succinyl-CoA ligase;succinate-CoA ligase;succinyl-CoA synthetase (ADP-forming);Succinyl-CoA ligase (EC 6.2.1.5), encoded by KAI7836378.1 and KAI7836379.1 and KAI7839672.1.
- succinate + ETR-Quinones → fumarate + ETR-Quinols in the mitochondrion. succinate dehydrogenase (quinone) (EC 1.3.5.1), encoded by KAI7835908.1.
- H2O + fumarate → (S)-malate in the mitochondrion. fumarase;fumarase B;fumarate hydratase;fumarase C;fumarase A (EC 4.2.1.2), encoded by KAI7836418.1.
- (S)-malate + NAD+ → NADH + H+ + oxaloacetate in the cytoplasm. malate dehydrogenase;malate dehydrogenase (NAD-linked);malate dehydrogenase (NAD)_cytoplasm (EC 1.1.1.37), encoded by KAI7836927.1 or (KAI7836254.1 and KAI7845353.1) or KAI7845195.1.
- D-threo-isocitrate → cis-aconitate + H2O in the mitochondrion. D-threo-isocitrate hydro-lyase (cis-aconitate-forming);aconitate hydratase;aconitase, encoded by KAI7840319.1.
- cis-aconitate + H2O → citrate in the mitochondrion. citrate dehydratase;aconitase;aconitate hydratase;citrate hydro-lyase;citrate hydro-lyase (cis-aconitate-forming);Cytoplasmic aconitate hydratase, encoded by KAI7840319.1.
- 2-oxoglutarate + CO2 + NADPH → NADP+ + D-threo-isocitrate in the cytoplasm. NADP+-dependent isocitrate dehydrogenase;NADP-dependent isocitrate dehydrogenase (EC 1.1.1.42), encoded by KAI7835418.1.
- oxaloacetate + H2O + acetyl-CoA → citrate + H+ + coenzyme A in the mitochondrion. citrate synthase (EC 2.3.3.3, 2.3.3.16, 2.3.3.1), encoded by KAI7838692.1 or KAI7839387.1 or KAI7838041.1 or KAI7838691.1 or KAI7837259.1 or KAI7838690.1. Closed in the default model.

Genes: KAI7835908.1, KAI7839906.1, KAI7843659.1, KAI7843660.1, KAI7838140.1, KAI7836927.1, KAI7836254.1, KAI7845353.1, KAI7845195.1, KAI7840319.1, KAI7836418.1, KAI7836378.1, KAI7836379.1, KAI7839672.1, KAI7835418.1, KAI7838692.1, KAI7839387.1, KAI7838041.1, KAI7838691.1, KAI7837259.1, KAI7838690.1

Subsystem: TCA cycle I (prokaryotic)